MapMan bin: RNA processing > organelle machinery > RNA modification > C-to-U RNA editing > PPR-type RNA editing factor activities > RNA editing factor (OTP86)
Species: Chenopodium quinoa
Database: MapMan bin assignment (MapMan store resource 546)
Identifier: 16.6.2.2.4.51
Parent bin: RNA processing > organelle machinery > RNA modification > C-to-U RNA editing > PPR-type RNA editing factor activities

Genes assigned to this bin (2):
- aur62011969-ra
- aur62032281-ra
